Protein translocation > nucleus > nucleocytoplasmic transport > cargo receptor activities > import karyopherin (IMB5)
Panicum hallii, MapMan bin assignment (PLAZA 5.0)

Identifier: 23.5.1.2.6
Parent bin: Protein translocation > nucleus > nucleocytoplasmic transport > cargo receptor activities

Genes assigned to this bin (1):
- Pahal.7G266200
